Transport reactions in Danio rerio (part 6 of 23)
Subsystem of Zebrafish-GEM, a genome-scale metabolic model of Danio rerio, version 2.1.0. It holds 3972 reactions and 510 genes.

711. transport of lysine and ornithine (cytosol to mitochondria) (MAR06301)
   H+ [inner mitochondria] + lysine [mitochondria] + ornithine [cytosol] => H+ [mitochondria] + lysine [cytosol] + ornithine [mitochondria]
   Genes: slc25a15a or slc25a15b
   Evidence: PMID 14598172

712. transport of histidine and lysine (cytosol to mitochondria) (MAR06304)
   H+ [inner mitochondria] + histidine [mitochondria] + lysine [cytosol] => H+ [mitochondria] + histidine [cytosol] + lysine [mitochondria]
   Genes: slc25a15a
   Evidence: PMID 14598172

713. transport of histidine and lysine (cytosol to mitochondria) (MAR06303)
   H+ [cytosol] + histidine [cytosol] + lysine [mitochondria] => H+ [mitochondria] + histidine [mitochondria] + lysine [cytosol]
   Genes: slc25a15a
   Evidence: PMID 14598172

714. transport of histidine and ornithine (cytosol to mitochondria) (MAR06314)
   H+ [inner mitochondria] + histidine [mitochondria] + ornithine [cytosol] => H+ [mitochondria] + histidine [cytosol] + ornithine [mitochondria]
   Genes: slc25a15a
   Evidence: PMID 14598172

715. transport of histidine and ornithine (cytosol to mitochondria) (MAR06313)
   H+ [cytosol] + histidine [cytosol] + ornithine [mitochondria] => H+ [mitochondria] + histidine [mitochondria] + ornithine [cytosol]
   Genes: slc25a15a or slc25a15b
   Evidence: PMID 14598172

716. transport of histidine (cytosol to mitochondria) (MAR06326)
   H+ [inner mitochondria] + histidine [mitochondria] => H+ [mitochondria] + histidine [cytosol]
   Genes: slc25a15a
   Evidence: PMID 14598172, 8132483

717. transport of histidine (cytosol to mitochondria) (MAR06325)
   H+ [inner mitochondria] + histidine [cytosol] => H+ [mitochondria] + histidine [mitochondria]
   Genes: slc25a15a

718. transport of ornithine and tryptophan (cytosol to extracellular) (MAR05854)
   Na+ [extracellular] + ornithine [cytosol] + tryptophan [extracellular] => Na+ [cytosol] + ornithine [extracellular] + tryptophan [cytosol]
   Genes: slc7a6
   Evidence: PMID 14770309, 14770310

719. transport of methionine and ornithine (cytosol to extracellular) (MAR05943)
   methionine [cytosol] + ornithine [extracellular] => methionine [extracellular] + ornithine [cytosol]
   Genes: slc7a9 and slc7a6 and slc3a1
   Evidence: PMID 14770309, 14770310

720. transport of methionine and proline (cytosol to extracellular) (MAR05656)
   methionine [extracellular] + Na+ [extracellular] + proline [cytosol] => methionine [cytosol] + Na+ [cytosol] + proline [extracellular]
   Genes: slc7a5
   Evidence: PMID 14770309, 14770310

721. transport of proline (cytosol to extracellular) (MAR05322)
   Na+ [extracellular] + proline [extracellular] => Na+ [cytosol] + proline [cytosol]
   Genes: slc6a15 or slc38a2 or slc38a4
   Evidence: PMID 12845534, 10823827, 11452978, 15632147

722. Transport of L-Proline via Proton Symport, Reversible, Lysosomal (MAR01650), EC 1.14.11.2
   H+ [lysosome] + proline [lysosome] <=> H+ [cytosol] + proline [cytosol]
   Genes: slc36a1
   Evidence: PMID 11390972, 11959859

723. Transport of L-Proline, Mitochondrial (MAR01654), EC 1.5.5.2
   proline [cytosol] => proline [mitochondria]

724. transport of proline (cytosol to mitochondria) (MAR05126)
   H+ [inner mitochondria] + proline [mitochondria] => H+ [mitochondria] + proline [cytosol]

725. transport of glutamate and proline (cytosol to mitochondria) (MAR04963)
   glutamate [mitochondria] + proline [cytosol] => glutamate [cytosol] + proline [mitochondria]
   Evidence: PMID 11004451, 8898903

726. transport of aspartate and glutamate (cytosol to mitochondria) (MAR03825)
   aspartate [mitochondria] + glutamate [cytosol] + H+ [inner mitochondria] => aspartate [cytosol] + glutamate [mitochondria] + H+ [mitochondria]
   Genes: slc25a12
   Evidence: PMID 14598172, 18406340

727. transport of 3-sulfinoalanine and aspartate (cytosol to mitochondria) (MAR03863)
   3-sulfinoalanine [cytosol] + aspartate [mitochondria] <=> 3-sulfinoalanine [mitochondria] + aspartate [cytosol]
   Genes: slc25a12

728. transport of 3-sulfinoalanine and glutamate (cytosol to mitochondria) (MAR03864)
   3-sulfinoalanine [mitochondria] + glutamate [cytosol] + H+ [inner mitochondria] => 3-sulfinoalanine [cytosol] + glutamate [mitochondria] + H+ [mitochondria]
   Genes: slc25a12

729. transport of aspartate (cytosol to extracellular) (MAR09737)
   aspartate [cytosol] => aspartate [extracellular]

730. transport of aspartate (cytosol to extracellular) (MAR05328)
   aspartate [extracellular] + Na+ [extracellular] => aspartate [cytosol] + Na+ [cytosol]
   Genes: slc1a3a or slc1a6 or slc1a1 or slc1a2b
   Evidence: PMID 10823827

731. transport of aspartate (cytosol to extracellular) (MAR05447)
   aspartate [extracellular] + H+ [extracellular] + K+ [cytosol] + 3 Na+ [extracellular] => aspartate [cytosol] + H+ [cytosol] + K+ [extracellular] + 3 Na+ [cytosol]
   Genes: slc1a3a or slc1a6 or slc1a1 or slc1a2b or slc1a7a or slc1a7b
   Evidence: PMID 14530974

732. Aspartate Intake by System Asct-1 Transporter (MAR07811)
   aspartate [extracellular] + Na+ [extracellular] + proline [cytosol] => aspartate [cytosol] + Na+ [cytosol] + proline [extracellular]
   Evidence: PMID 14502423, 11824937
   Note: ISBN:9780121533502 chapter 10, pages 389-391

733. transport of proline and serine (cytosol to extracellular) (MAR05506)
   proline [cytosol] + serine [extracellular] <=> proline [extracellular] + serine [cytosol]
   Genes: slc7a5
   Evidence: PMID 14770309, 14770310

734. transport of proline and tryptophan (cytosol to extracellular) (MAR05527)
   proline [cytosol] + tryptophan [extracellular] <=> proline [extracellular] + tryptophan [cytosol]
   Genes: slc7a5 or abca1a or abca1b
   Evidence: PMID 14770309, 14770310

735. transport of proline and tyrosine (cytosol to extracellular) (MAR05544)
   proline [cytosol] + tyrosine [extracellular] <=> proline [extracellular] + tyrosine [cytosol]
   Genes: slc7a5
   Evidence: PMID 14770309, 14770310

736. transport of proline and valine (cytosol to extracellular) (MAR05564)
   proline [cytosol] + valine [extracellular] <=> proline [extracellular] + valine [cytosol]
   Genes: slc7a5
   Evidence: PMID 14770309, 14770310

737. transport of proline and threonine (cytosol to extracellular) (MAR05565)
   proline [cytosol] + threonine [extracellular] <=> proline [extracellular] + threonine [cytosol]
   Evidence: PMID 14770309, 14770310

738. transport of proline and serine (cytosol to extracellular) (MAR05740)
   Na+ [extracellular] + proline [extracellular] + serine [cytosol] => Na+ [cytosol] + proline [cytosol] + serine [extracellular]
   Evidence: PMID 14770309, 14770310

739. transport of proline (cytosol to extracellular) (MAR05087)
   proline [cytosol] => proline [extracellular]
   Genes: slc7a8a or slc36a1 or slc43a1a or slc43a1b or slc7a7
   Evidence: PMID 12930836, 16288981, 911815, 10049700, 10574970, 11389679, 11557028, 11564694, 12824232, 14574404

740. transport of proline and tryptophan (cytosol to extracellular) (MAR05742)
   Na+ [extracellular] + proline [extracellular] + tryptophan [cytosol] => Na+ [cytosol] + proline [cytosol] + tryptophan [extracellular]
   Evidence: PMID 14770309, 14770310

741. transport of proline (cytosol to mitochondria) (MAR05125)
   H+ [inner mitochondria] + proline [cytosol] => H+ [mitochondria] + proline [mitochondria]
   Evidence: PMID 11004451

742. transport of proline and serine (cytosol to extracellular) (MAR05641)
   Na+ [extracellular] + proline [cytosol] + serine [extracellular] => Na+ [cytosol] + proline [extracellular] + serine [cytosol]
   Genes: slc7a5
   Evidence: PMID 14770309, 14770310

743. transport of proline and valine (cytosol to extracellular) (MAR05748)
   Na+ [extracellular] + proline [extracellular] + valine [cytosol] => Na+ [cytosol] + proline [cytosol] + valine [extracellular]
   Evidence: PMID 14770309, 14770310

744. transport of proline and tryptophan (cytosol to extracellular) (MAR05671)
   Na+ [extracellular] + proline [cytosol] + tryptophan [extracellular] => Na+ [cytosol] + proline [extracellular] + tryptophan [cytosol]
   Genes: slc7a5
   Evidence: PMID 14770309, 14770310

745. transport of proline and threonine (cytosol to extracellular) (MAR05749)
   Na+ [extracellular] + proline [extracellular] + threonine [cytosol] => Na+ [cytosol] + proline [cytosol] + threonine [extracellular]
   Evidence: PMID 14770309, 14770310

746. transport of proline and tyrosine (cytosol to extracellular) (MAR05701)
   Na+ [extracellular] + proline [cytosol] + tyrosine [extracellular] => Na+ [cytosol] + proline [extracellular] + tyrosine [cytosol]
   Evidence: PMID 14770309, 14770310

747. transport of homoserine and proline (cytosol to extracellular) (MAR05750)
   homoserine [cytosol] + Na+ [extracellular] + proline [extracellular] => homoserine [extracellular] + Na+ [cytosol] + proline [cytosol]
   Evidence: PMID 14770309, 14770310

748. transport of proline and valine (cytosol to extracellular) (MAR05777)
   Na+ [extracellular] + proline [cytosol] + valine [extracellular] => Na+ [cytosol] + proline [extracellular] + valine [cytosol]
   Evidence: PMID 14770309, 14770310

749. transport of ornithine and proline (cytosol to extracellular) (MAR05879)
   Na+ [extracellular] + ornithine [cytosol] + proline [extracellular] => Na+ [cytosol] + ornithine [extracellular] + proline [cytosol]
   Genes: slc7a6
   Evidence: PMID 14770309, 14770310

750. transport of ornithine and tryptophan (cytosol to extracellular) (MAR05944)
   ornithine [extracellular] + tryptophan [cytosol] => ornithine [cytosol] + tryptophan [extracellular]
   Genes: slc7a9 and slc7a6 and slc3a1
   Evidence: PMID 14770309, 14770310

751. transport of ornithine and phenylalanine (cytosol to extracellular) (MAR05859)
   Na+ [extracellular] + ornithine [cytosol] + phenylalanine [extracellular] => Na+ [cytosol] + ornithine [extracellular] + phenylalanine [cytosol]
   Genes: slc7a6
   Evidence: PMID 14770309, 14770310

752. transport of ornithine and phenylalanine (cytosol to extracellular) (MAR05945)
   ornithine [extracellular] + phenylalanine [cytosol] => ornithine [cytosol] + phenylalanine [extracellular]
   Genes: slc7a9 and slc7a6 and slc3a1
   Evidence: PMID 14770309, 14770310

753. transport of ornithine and tyrosine (cytosol to extracellular) (MAR05864)
   Na+ [extracellular] + ornithine [cytosol] + tyrosine [extracellular] => Na+ [cytosol] + ornithine [extracellular] + tyrosine [cytosol]
   Genes: slc7a6
   Evidence: PMID 14770309, 14770310

754. transport of ornithine and tyrosine (cytosol to extracellular) (MAR05946)
   ornithine [extracellular] + tyrosine [cytosol] => ornithine [cytosol] + tyrosine [extracellular]
   Genes: slc7a9 and slc7a6 and slc3a1
   Evidence: PMID 14770309, 14770310

755. transport of cysteine and ornithine (cytosol to extracellular) (MAR05869)
   cysteine [extracellular] + Na+ [extracellular] + ornithine [cytosol] => cysteine [cytosol] + Na+ [cytosol] + ornithine [extracellular]
   Genes: slc7a6
   Evidence: PMID 14770309, 14770310

756. transport of ornithine and proline (cytosol to extracellular) (MAR05949)
   ornithine [extracellular] + proline [cytosol] => ornithine [cytosol] + proline [extracellular]
   Genes: slc7a9 and slc7a6 and slc3a1
   Evidence: PMID 14770309, 14770310

757. transport of ornithine and valine (cytosol to extracellular) (MAR05889)
   Na+ [extracellular] + ornithine [cytosol] + valine [extracellular] => Na+ [cytosol] + ornithine [extracellular] + valine [cytosol]
   Genes: slc7a6
   Evidence: PMID 14770309, 14770310

758. transport of asparagine and ornithine (cytosol to extracellular) (MAR05950)
   asparagine [cytosol] + ornithine [extracellular] => asparagine [extracellular] + ornithine [cytosol]
   Genes: slc7a9 and slc7a6 and slc3a1
   Evidence: PMID 14770309, 14770310

759. transport of ornithine and threonine (cytosol to extracellular) (MAR05894)
   Na+ [extracellular] + ornithine [cytosol] + threonine [extracellular] => Na+ [cytosol] + ornithine [extracellular] + threonine [cytosol]
   Genes: slc7a6
   Evidence: PMID 14770309, 14770310

760. transport of ornithine and valine (cytosol to extracellular) (MAR05951)
   ornithine [extracellular] + valine [cytosol] => ornithine [cytosol] + valine [extracellular]
   Genes: slc7a9 and slc7a6 and slc3a1
   Evidence: PMID 14770309, 14770310

761. transport of valine (cytosol to extracellular) (MAR05089)
   valine [cytosol] <=> valine [extracellular]
   Genes: (slc7a8a and slc3a2a) or slc7a5 or slc36a1 or slc43a1a or slc43a1b or slc7a7 or slc43a2a or slc43a2b
   Evidence: PMID 12930836, 16288981, 911815, 10049700, 10574970, 11389679, 11557028, 11564694, 12824232, 14574404

762. transport of valine (cytosol to extracellular) (MAR05314)
   Na+ [extracellular] + valine [extracellular] => Na+ [cytosol] + valine [cytosol]
   Genes: slc6a15 or slc6a19a.2 or slc6a19b
   Evidence: PMID 12930836, 17322374

763. Valine Reversible Mitochondrial Transport (MAR01821)
   valine [cytosol] <=> valine [mitochondria]
   Evidence: PMID 11004451

764. transport of valine (cytosol to mitochondria) (MAR05118)
   H+ [inner mitochondria] + valine [cytosol] => H+ [mitochondria] + valine [mitochondria]

765. transport of serine and valine (cytosol to extracellular) (MAR05508)
   serine [cytosol] + valine [extracellular] <=> serine [extracellular] + valine [cytosol]
   Genes: slc7a5
   Evidence: PMID 14770309, 14770310

766. transport of serine and tryptophan (cytosol to extracellular) (MAR05501)
   serine [cytosol] + tryptophan [extracellular] <=> serine [extracellular] + tryptophan [cytosol]
   Genes: slc7a5
   Evidence: PMID 14770309, 14770310

767. transport of serine and threonine (cytosol to extracellular) (MAR05509)
   serine [cytosol] + threonine [extracellular] <=> serine [extracellular] + threonine [cytosol]
   Genes: slc7a5
   Evidence: PMID 14770309, 14770310

768. transport of serine and tryptophan (cytosol to extracellular) (MAR05636)
   Na+ [extracellular] + serine [extracellular] + tryptophan [cytosol] => Na+ [cytosol] + serine [cytosol] + tryptophan [extracellular]
   Genes: slc7a6 or slc7a5
   Evidence: PMID 14770309, 14770310

769. transport of serine and tryptophan (cytosol to extracellular) (MAR05665)
   Na+ [extracellular] + serine [cytosol] + tryptophan [extracellular] => Na+ [cytosol] + serine [extracellular] + tryptophan [cytosol]
   Genes: slc7a5
   Evidence: PMID 14770309, 14770310

770. transport of serine and tyrosine (cytosol to extracellular) (MAR05638)
   Na+ [extracellular] + serine [extracellular] + tyrosine [cytosol] => Na+ [cytosol] + serine [cytosol] + tyrosine [extracellular]
   Genes: slc7a5
   Evidence: PMID 14770309, 14770310

771. transport of serine and tyrosine (cytosol to extracellular) (MAR05695)
   Na+ [extracellular] + serine [cytosol] + tyrosine [extracellular] => Na+ [cytosol] + serine [extracellular] + tyrosine [cytosol]
   Genes: slc7a6
   Evidence: PMID 14770309, 14770310

772. transport of serine and valine (cytosol to extracellular) (MAR05643)
   Na+ [extracellular] + serine [extracellular] + valine [cytosol] => Na+ [cytosol] + serine [cytosol] + valine [extracellular]
   Genes: slc7a5
   Evidence: PMID 14770309, 14770310

773. transport of serine and threonine (cytosol to extracellular) (MAR05785)
   Na+ [extracellular] + serine [cytosol] + threonine [extracellular] => Na+ [cytosol] + serine [extracellular] + threonine [cytosol]
   Genes: slc7a6 or slc1a5 or slc1a4
   Evidence: PMID 14770309, 14770310

774. transport of serine and threonine (cytosol to extracellular) (MAR05644)
   Na+ [extracellular] + serine [extracellular] + threonine [cytosol] => Na+ [cytosol] + serine [cytosol] + threonine [extracellular]
   Genes: slc1a5 or slc1a4
   Evidence: PMID 14770309, 14770310

775. transport of cystine and serine (cytosol to extracellular) (MAR08687)
   cystine [extracellular] + serine [cytosol] => cystine [cytosol] + serine [extracellular]
   Genes: slc7a9 and slc7a6 and slc3a1

776. transport of serine (cytosol to extracellular) (MAR06374)
   H+ [extracellular] + serine [extracellular] => H+ [cytosol] + serine [cytosol]
   Genes: slc36a1
   Evidence: PMID 12748860

777. transport of serine (cytosol to extracellular) (MAR06375)
   Na+ [extracellular] + serine [extracellular] => Na+ [cytosol] + serine [cytosol]
   Genes: slc6a15 or slc38a2 or slc38a4 or slc6a19a.2 or slc6a19b
   Evidence: PMID 12845534, 10823827, 11452978, 15632147

778. transport of serine (cytosol to extracellular) (MAR06381)
   H+ [cytosol] + Na+ [extracellular] + serine [extracellular] => H+ [extracellular] + Na+ [cytosol] + serine [cytosol]
   Genes: slc38a5a or slc38a5b or slc38a2 or slc38a4
   Evidence: PMID 12845534

779. transport of serine (cytosol to extracellular) (MAR08735)
   H+ [cytosol] + 2 Na+ [extracellular] + serine [extracellular] => H+ [extracellular] + 2 Na+ [cytosol] + serine [cytosol]
   Genes: slc38a5a or slc38a5b

780. transport of chloride and serine (cytosol to extracellular) (MAR09600)
   chloride [extracellular] + 2 Na+ [extracellular] + serine [extracellular] => chloride [cytosol] + 2 Na+ [cytosol] + serine [cytosol]
   Genes: slc6a14

781. Serine Transport by B0At3 (MAR09904)
   chloride [extracellular] + Na+ [extracellular] + serine [extracellular] => chloride [cytosol] + Na+ [cytosol] + serine [cytosol]
   Genes: cltrn and slc6a18

782. transport of threonine (cytosol to extracellular) (MAR05091)
   threonine [extracellular] => threonine [cytosol]
   Genes: (slc7a8a and slc3a2a) or slc7a5 or slc36a1 or slc7a10a or slc7a10b or slc43a1a or slc43a1b or slc7a7 or slc7a3a
   Evidence: PMID 12930836, 16288981, 911815, 10049700, 10574970, 11389679, 11557028, 11564694, 12824232, 14574404

783. transport of threonine (cytosol to mitochondria) (MAR05117)
   threonine [cytosol] => threonine [mitochondria]
   Evidence: PMID 911815, 12930836, 16288981

784. transport of threonine and tryptophan (cytosol to extracellular) (MAR05530)
   threonine [cytosol] + tryptophan [extracellular] <=> threonine [extracellular] + tryptophan [cytosol]
   Genes: slc7a5
   Evidence: PMID 14770309, 14770310

785. transport of threonine (cytosol to extracellular) (MAR05326)
   Na+ [extracellular] + threonine [extracellular] => Na+ [cytosol] + threonine [cytosol]
   Genes: slc6a15 or slc38a2 or slc38a4
   Evidence: PMID 12845534, 10823827, 11452978, 15632147

786. transport of threonine and tyrosine (cytosol to extracellular) (MAR05547)
   threonine [cytosol] + tyrosine [extracellular] <=> threonine [extracellular] + tyrosine [cytosol]
   Genes: slc7a5
   Evidence: PMID 14770309, 14770310

787. transport of threonine and valine (cytosol to extracellular) (MAR05572)
   threonine [cytosol] + valine [extracellular] <=> threonine [extracellular] + valine [cytosol]
   Genes: slc7a5
   Evidence: PMID 14770309, 14770310

788. transport of threonine and tryptophan (cytosol to extracellular) (MAR05787)
   Na+ [extracellular] + threonine [extracellular] + tryptophan [cytosol] => Na+ [cytosol] + threonine [cytosol] + tryptophan [extracellular]
   Evidence: PMID 14770309, 14770310

789. transport of methionine and threonine (cytosol to extracellular) (MAR05659)
   methionine [extracellular] + Na+ [extracellular] + threonine [cytosol] => methionine [cytosol] + Na+ [cytosol] + threonine [extracellular]
   Genes: slc7a5
   Evidence: PMID 14770309, 14770310

790. transport of proline and threonine (cytosol to extracellular) (MAR05792)
   Na+ [extracellular] + proline [cytosol] + threonine [extracellular] => Na+ [cytosol] + proline [extracellular] + threonine [cytosol]
   Evidence: PMID 14770309, 14770310

791. transport of proline (cytosol to extracellular) (MAR06373)
   H+ [extracellular] + proline [extracellular] => H+ [cytosol] + proline [cytosol]
   Genes: slc36a1 or slc36a4
   Evidence: PMID 12748860

792. Glutamate Intake by System Asct-1 Transporter (MAR08972)
   glutamate [extracellular] + Na+ [extracellular] + proline [cytosol] => glutamate [cytosol] + Na+ [cytosol] + proline [extracellular]
   Evidence: PMID 14502423, 11824937
   Note: ISBN:9780121533502 chapter 10, pages 389-391

793. transport of cystine and glutamate (cytosol to extracellular) (MAR04931)
   cystine [extracellular] + glutamate [cytosol] => cystine [cytosol] + glutamate [extracellular]
   Genes: slc7a11 and slc3a2a
   Evidence: PMID 14770309, 14770310

794. transport of glutamate (cytosol to extracellular) (MAR04932)
   glutamate [extracellular] + H+ [extracellular] + K+ [cytosol] + 3 Na+ [extracellular] => glutamate [cytosol] + H+ [cytosol] + K+ [extracellular] + 3 Na+ [cytosol]
   Genes: slc1a3a or slc1a6 or slc1a1 or slc1a2b or slc1a7a or slc1a7b
   Evidence: PMID 14530974

795. transport of glutamate (cytosol to mitochondria) (MAR05122)
   glutamate [cytosol] + H+ [cytosol] => glutamate [mitochondria] + H+ [mitochondria]
   Genes: slc25a22a or slc25a18
   Evidence: PMID 14598172, 8132483

796. transport of glutamate (cytosol to extracellular) (MAR05332)
   ATP [cytosol] + glutamate [cytosol] + H2O [cytosol] => ADP [cytosol] + glutamate [extracellular] + H+ [cytosol] + Pi [cytosol]
   Genes: slc17a6a or slc17a7a or slc17a7b or slc17a8

797. transport of glutamate (cytosol to extracellular) (MAR05330)
   glutamate [extracellular] + Na+ [extracellular] => glutamate [cytosol] + Na+ [cytosol]
   Genes: slc1a3a or slc1a6 or slc1a1 or slc1a2b or slc1a7a or slc1a7b
   Evidence: PMID 10823827

798. transport of glutamate (cytosol to endoplasmic reticulum) (MAR08888)
   glutamate [cytosol] <=> glutamate [endoplasmic reticulum]

799. Orotate-Glutamate Antiport (MAR09031), EC 3.1.1.31
   glutamate [cytosol] + orotate [extracellular] <=> glutamate [extracellular] + orotate [cytosol]
   Genes: slc22a7a

800. Glutamate Transport by B0At3 (MAR09888)
   chloride [extracellular] + glutamate [extracellular] + Na+ [extracellular] => chloride [cytosol] + glutamate [cytosol] + Na+ [cytosol]
   Genes: cltrn and slc6a18

801. transport of orotate (cytosol to extracellular) (MAR04875)
   orotate [cytosol] <=> orotate [extracellular]
   Evidence: PMID 7419607

802. Orotate Transporter (MAR11315)
   H+ [extracellular] + orotate [extracellular] => H+ [cytosol] + orotate [cytosol]
   Evidence: PMID 21749716

803. Transport of L-Proline by the Apical Imino Amino Acid Transporters (MAR07194)
   chloride [extracellular] + 2 Na+ [extracellular] + proline [extracellular] => chloride [cytosol] + 2 Na+ [cytosol] + proline [cytosol]
   Genes: cltrn
   Evidence: PMID 19657969, 15632147, 18195088, 18400692

804. transport of threonine and tryptophan (cytosol to extracellular) (MAR05674)
   Na+ [extracellular] + threonine [cytosol] + tryptophan [extracellular] => Na+ [cytosol] + threonine [extracellular] + tryptophan [cytosol]
   Genes: slc7a5
   Evidence: PMID 14770309, 14770310

805. transport of homoserine and threonine (cytosol to extracellular) (MAR05795)
   homoserine [cytosol] + Na+ [extracellular] + threonine [extracellular] => homoserine [extracellular] + Na+ [cytosol] + threonine [cytosol]
   Evidence: PMID 14770309, 14770310

806. transport of phenylalanine and threonine (cytosol to extracellular) (MAR05689)
   Na+ [extracellular] + phenylalanine [extracellular] + threonine [cytosol] => Na+ [cytosol] + phenylalanine [cytosol] + threonine [extracellular]
   Evidence: PMID 14770309, 14770310

807. Transport of Methyl-Histidine by System L Transport (Lat2) (MAR09975), EC 3.1.1.4
   phenylalanine [cytosol] + 3-Methylhistidine [extracellular] <=> phenylalanine [extracellular] + 3-Methylhistidine [cytosol]
   Evidence: PMID 2506342

808. Transport of L-Phenylalanine by Atb0 Transporter (MAR07179)
   chloride [extracellular] + 2 Na+ [extracellular] + phenylalanine [extracellular] => chloride [cytosol] + 2 Na+ [cytosol] + phenylalanine [cytosol]
   Genes: slc6a14
   Evidence: PMID 18195088

809. Transport of Phenylalanine by Y+Lat1 Or Y+Lat2 with Symport of H (MAR07189)
   arginine [cytosol] + H+ [extracellular] + phenylalanine [extracellular] => arginine [extracellular] + H+ [cytosol] + phenylalanine [cytosol]
   Genes: (slc7a6 and slc3a2a) or (slc7a7 and slc3a2a)
   Evidence: PMID 11546643, 18195088

810. Phenylalanine Transport by B0At3 (MAR09898)
   chloride [extracellular] + Na+ [extracellular] + phenylalanine [extracellular] => chloride [cytosol] + Na+ [cytosol] + phenylalanine [cytosol]
   Genes: cltrn and slc6a18

811. Transport of Methyl-Histidine by System N Transport (MAR09973), EC 3.1.1.4
   Na+ [cytosol] + 3-Methylhistidine [cytosol] <=> Na+ [extracellular] + 3-Methylhistidine [extracellular]
   Evidence: PMID 2506342

812. Transport of Methyl-Histidine by System L Transport (Lat1) (MAR09974), EC 3.1.1.4
   leucine [cytosol] + 3-Methylhistidine [extracellular] <=> leucine [extracellular] + 3-Methylhistidine [cytosol]
   Evidence: PMID 2506342

813. transport of chloride and leucine (cytosol to extracellular) (MAR09595)
   chloride [extracellular] + leucine [extracellular] + 2 Na+ [extracellular] => chloride [cytosol] + leucine [cytosol] + 2 Na+ [cytosol]
   Genes: slc6a14

814. Transport of 3-O-Methyldopa (MAR10162)
   3-O-methyldopa [extracellular] + leucine [cytosol] <=> 3-O-methyldopa [cytosol] + leucine [extracellular]
   Evidence: PMID 2095572

815. Transport of 3-Methoxy-Tyrosine into Mitochondrial (MAR11469)
   3-O-methyldopa [cytosol] => 3-O-methyldopa [mitochondria]

816. Leucine Transport by B0At3 (MAR09892)
   chloride [extracellular] + leucine [extracellular] + Na+ [extracellular] => chloride [cytosol] + leucine [cytosol] + Na+ [cytosol]
   Genes: cltrn and slc6a18

817. Transport of L-Threonine by Atb0 Transporter (MAR07593)
   chloride [extracellular] + 2 Na+ [extracellular] + threonine [extracellular] => chloride [cytosol] + 2 Na+ [cytosol] + threonine [cytosol]
   Genes: slc6a14
   Evidence: PMID 18195088

818. transport of threonine and tyrosine (cytosol to extracellular) (MAR05704)
   Na+ [extracellular] + threonine [cytosol] + tyrosine [extracellular] => Na+ [cytosol] + threonine [extracellular] + tyrosine [cytosol]
   Evidence: PMID 14770309, 14770310

819. transport of tryptophan and tyrosine (cytosol to extracellular) (MAR05524)
   tryptophan [cytosol] + tyrosine [extracellular] <=> tryptophan [extracellular] + tyrosine [cytosol]
   Genes: slc7a5
   Evidence: PMID 14770309, 14770310

820. transport of tryptophan (cytosol to extracellular) (MAR05080)
   tryptophan [cytosol] <=> tryptophan [extracellular]
   Genes: (slc7a8a and slc3a2a) or slc7a5 or slc16a10 or slc36a1 or slc43a1a or slc43a1b or slc7a7 or slc43a2a or slc43a2b
   Evidence: PMID 12930836, 16288981, 911815, 10049700, 10574970, 11389679, 11557028, 11564694, 12824232, 14574404

821. transport of tryptophan (cytosol to extracellular) (MAR05317)
   Na+ [extracellular] + tryptophan [extracellular] => Na+ [cytosol] + tryptophan [cytosol]
   Genes: slc6a19a.2 or slc6a19b

822. transport of tryptophan and valine (cytosol to extracellular) (MAR05529)
   tryptophan [cytosol] + valine [extracellular] <=> tryptophan [extracellular] + valine [cytosol]
   Genes: slc7a5
   Evidence: PMID 14770309, 14770310

823. transport of tryptophan and tyrosine (cytosol to extracellular) (MAR05668)
   Na+ [extracellular] + tryptophan [extracellular] + tyrosine [cytosol] => Na+ [cytosol] + tryptophan [cytosol] + tyrosine [extracellular]
   Genes: slc7a5
   Evidence: PMID 14770309, 14770310

824. transport of tryptophan and tyrosine (cytosol to extracellular) (MAR05697)
   Na+ [extracellular] + tryptophan [cytosol] + tyrosine [extracellular] => Na+ [cytosol] + tryptophan [extracellular] + tyrosine [cytosol]
   Evidence: PMID 14770309, 14770310

825. transport of tryptophan and valine (cytosol to extracellular) (MAR05673)
   Na+ [extracellular] + tryptophan [extracellular] + valine [cytosol] => Na+ [cytosol] + tryptophan [cytosol] + valine [extracellular]
   Genes: slc7a5
   Evidence: PMID 14770309, 14770310

826. transport of tryptophan and valine (cytosol to extracellular) (MAR05772)
   Na+ [extracellular] + tryptophan [cytosol] + valine [extracellular] => Na+ [cytosol] + tryptophan [extracellular] + valine [cytosol]
   Evidence: PMID 14770309, 14770310

827. Transport of L-Tryptophan by Atb0 Transporter (MAR07595)
   chloride [extracellular] + 2 Na+ [extracellular] + tryptophan [extracellular] => chloride [cytosol] + 2 Na+ [cytosol] + tryptophan [cytosol]
   Genes: slc6a14
   Evidence: PMID 18195088

828. Transport of 3-Hydroxy-L-Kynurenine (MAR09736)
   3-hydroxy-L-kynurenine [extracellular] + tryptophan [cytosol] <=> 3-hydroxy-L-kynurenine [cytosol] + tryptophan [extracellular]
   Genes: slc7a5

829. Tyrptophan Transport by B0At3 (MAR09907)
   chloride [extracellular] + Na+ [extracellular] + tryptophan [extracellular] => chloride [cytosol] + Na+ [cytosol] + tryptophan [cytosol]
   Genes: cltrn and slc6a18

830. transport of tyrosine and valine (cytosol to extracellular) (MAR05546)
   tyrosine [cytosol] + valine [extracellular] <=> tyrosine [extracellular] + valine [cytosol]
   Genes: slc7a5
   Evidence: PMID 14770309, 14770310

831. transport of tyrosine and valine (cytosol to extracellular) (MAR05703)
   Na+ [extracellular] + tyrosine [extracellular] + valine [cytosol] => Na+ [cytosol] + tyrosine [cytosol] + valine [extracellular]
   Evidence: PMID 14770309, 14770310

832. transport of threonine and valine (cytosol to extracellular) (MAR05779)
   Na+ [extracellular] + threonine [cytosol] + valine [extracellular] => Na+ [cytosol] + threonine [extracellular] + valine [cytosol]
   Evidence: PMID 14770309, 14770310

833. transport of methionine and valine (cytosol to extracellular) (MAR05658)
   methionine [extracellular] + Na+ [extracellular] + valine [cytosol] => methionine [cytosol] + Na+ [cytosol] + valine [extracellular]
   Genes: slc7a5
   Evidence: PMID 14770309, 14770310

834. transport of homoserine and valine (cytosol to extracellular) (MAR05780)
   homoserine [cytosol] + Na+ [extracellular] + valine [extracellular] => homoserine [extracellular] + Na+ [cytosol] + valine [cytosol]
   Evidence: PMID 14770309, 14770310

835. transport of chloride and valine (cytosol to extracellular) (MAR09598)
   chloride [extracellular] + 2 Na+ [extracellular] + valine [extracellular] => chloride [cytosol] + 2 Na+ [cytosol] + valine [cytosol]
   Genes: slc6a14

836. Valine Transport by B0At3 (MAR09909)
   chloride [extracellular] + Na+ [extracellular] + valine [extracellular] => chloride [cytosol] + Na+ [cytosol] + valine [cytosol]
   Genes: cltrn and slc6a18

837. Transport of L-Tyrosine by Atb0 Transporter (MAR07657)
   chloride [extracellular] + 2 Na+ [extracellular] + tyrosine [extracellular] => chloride [cytosol] + 2 Na+ [cytosol] + tyrosine [cytosol]
   Genes: slc6a14
   Evidence: PMID 18195088

838. Tyrosine Transport by B0At3 (MAR09908)
   chloride [extracellular] + Na+ [extracellular] + tyrosine [extracellular] => chloride [cytosol] + Na+ [cytosol] + tyrosine [cytosol]
   Genes: cltrn and slc6a18

839. transport of ornithine and threonine (cytosol to extracellular) (MAR05952)
   ornithine [extracellular] + threonine [cytosol] => ornithine [cytosol] + threonine [extracellular]
   Genes: slc7a9 and slc7a6 and slc3a1
   Evidence: PMID 14770309, 14770310

840. transport of citrulline and threonine (cytosol to extracellular) (MAR05984)
   citrulline [extracellular] + threonine [cytosol] => citrulline [cytosol] + threonine [extracellular]
   Genes: slc7a9 and slc7a6 and slc3a1
   Evidence: PMID 14770309, 14770310

841. transport of homoserine and ornithine (cytosol to extracellular) (MAR05953)
   homoserine [cytosol] + ornithine [extracellular] => homoserine [extracellular] + ornithine [cytosol]
   Genes: slc7a9 and slc7a6 and slc3a1
   Evidence: PMID 14770309, 14770310

842. transport of isoleucine and ornithine (cytosol to extracellular) (MAR05954)
   isoleucine [cytosol] + ornithine [extracellular] => isoleucine [extracellular] + ornithine [cytosol]
   Genes: slc7a9 and slc7a6 and slc3a1
   Evidence: PMID 14770309, 14770310

843. transport of chloride and isoleucine (cytosol to extracellular) (MAR09594)
   chloride [extracellular] + isoleucine [extracellular] + 2 Na+ [extracellular] => chloride [cytosol] + isoleucine [cytosol] + 2 Na+ [cytosol]
   Genes: slc6a14

844. transport of isoleucine and lysine (cytosol to extracellular) (MAR05922)
   isoleucine [cytosol] + lysine [extracellular] => isoleucine [extracellular] + lysine [cytosol]
   Genes: slc7a9 and slc7a6 and slc3a1
   Evidence: PMID 14770309, 14770310

845. Iso-Leucine Transport by B0At3 (MAR09891)
   chloride [extracellular] + isoleucine [extracellular] + Na+ [extracellular] => chloride [cytosol] + isoleucine [cytosol] + Na+ [cytosol]
   Genes: cltrn and slc6a18

846. transport of citrulline and isoleucine (cytosol to extracellular) (MAR05986)
   citrulline [extracellular] + isoleucine [cytosol] => citrulline [cytosol] + isoleucine [extracellular]
   Genes: slc7a9 and slc7a6 and slc3a1
   Evidence: PMID 14770309, 14770310

847. transport of lysine (cytosol to peroxisome) (MAR08016)
   lysine [cytosol] => lysine [peroxisome]
   Genes: pxmp2
   Evidence: PMID 19352492
   Note: PXMP2 forms a non-selective pore in the peroxisomal membrane; Pxmp2-/- mice keep part of this permeability (PMID:19352492)

848. transport of lysine (cytosol to nucleus) (MAR08918)
   lysine [cytosol] <=> lysine [nucleus]

849. Transport of Methionine by Y+Lat1 Or Y+Lat2 with Symporter of H (MAR07153)
   arginine [cytosol] + H+ [extracellular] + methionine [extracellular] => arginine [extracellular] + H+ [cytosol] + methionine [cytosol]
   Genes: (slc7a6 and slc3a2a) or (slc7a7 and slc3a2a)
   Evidence: PMID 11546643, 18195088

850. transport of chloride and methionine (cytosol to extracellular) (MAR09597)
   chloride [extracellular] + methionine [extracellular] + 2 Na+ [extracellular] => chloride [cytosol] + methionine [cytosol] + 2 Na+ [cytosol]
   Genes: slc6a14

851. Methionine Transport by B0At3 (MAR09895)
   chloride [extracellular] + methionine [extracellular] + Na+ [extracellular] => chloride [cytosol] + methionine [cytosol] + Na+ [cytosol]
   Genes: cltrn and slc6a18

852. transport of ornithine (cytosol to mitochondria) (MAR05105)
   H+ [cytosol] + ornithine [mitochondria] => H+ [mitochondria] + ornithine [cytosol]
   Genes: slc25a15a or slc25a15b
   Evidence: PMID 14598172, 8132483

853. transport of lysine (cytosol to mitochondria) (MAR06321)
   H+ [cytosol] + lysine [mitochondria] => H+ [mitochondria] + lysine [cytosol]
   Genes: slc25a15a or slc25a15b
   Evidence: PMID 14598172, 8132483

854. transport of lysine (cytosol to extracellular) (MAR08917)
   lysine [extracellular] + Na+ [extracellular] => lysine [cytosol] + Na+ [cytosol]
   Genes: slc22a21

855. transport of chloride and lysine (cytosol to extracellular) (MAR09596)
   chloride [extracellular] + lysine [extracellular] + 2 Na+ [extracellular] => chloride [cytosol] + lysine [cytosol] + 2 Na+ [cytosol]
   Genes: slc6a14

856. transport of citrulline and homoserine (cytosol to extracellular) (MAR05985)
   citrulline [extracellular] + homoserine [cytosol] => citrulline [cytosol] + homoserine [extracellular]
   Genes: slc7a9 and slc7a6 and slc3a1
   Evidence: PMID 14770309, 14770310

857. Transport of L-Homoserine, Mitochondrial (MAR11362)
   homoserine [mitochondria] <=> homoserine [cytosol]

858. Diffusion of Putriscine into the Endothelial Cells (MAR08989)
   putrescine [extracellular] <=> putrescine [cytosol]
   Evidence: PMID 9505881, 11564949

859. transport of putrescine (cytosol to mitochondria) (MAR04959)
   putrescine [cytosol] <=> putrescine [mitochondria]
   Evidence: PMID 1526979

860. transport of chloride and histidine (cytosol to extracellular) (MAR09593)
   chloride [extracellular] + histidine [extracellular] + 2 Na+ [extracellular] => chloride [cytosol] + histidine [cytosol] + 2 Na+ [cytosol]
   Genes: slc6a14

861. Transport of L-Glutamine by Atb0 Transporter (MAR06896)
   chloride [extracellular] + glutamine [extracellular] + 2 Na+ [extracellular] => chloride [cytosol] + glutamine [cytosol] + 2 Na+ [cytosol]
   Genes: slc6a14
   Evidence: PMID 18195088

862. transport of cysteine (cytosol to extracellular) (MAR06377)
   cysteine [extracellular] + Na+ [extracellular] => cysteine [cytosol] + Na+ [cytosol]
   Genes: slc6a15 or slc1a5 or slc1a4 or slc38a4 or slc6a19a.2 or slc6a19b
   Evidence: PMID 12845534, 10823827, 11452978, 15632147

863. transport of chloride and cysteine (cytosol to extracellular) (MAR09599)
   chloride [extracellular] + cysteine [extracellular] + 2 Na+ [extracellular] => chloride [cytosol] + cysteine [cytosol] + 2 Na+ [cytosol]
   Genes: slc6a14

864. Cysteine Transport by B0At3 (MAR09876)
   chloride [extracellular] + cysteine [extracellular] + Na+ [extracellular] => chloride [cytosol] + cysteine [cytosol] + Na+ [cytosol]
   Genes: cltrn and slc6a18

865. transport of alanine (cytosol to extracellular) (MAR06372)
   alanine [extracellular] + H+ [extracellular] => alanine [cytosol] + H+ [cytosol]
   Genes: slc36a1 or slc36a4
   Evidence: PMID 12748860

866. Transport of Hydroxy-Proline (MAR07753)
   alanine [extracellular] + Na+ [extracellular] + trans-4-hydroxy-L-proline [cytosol] => alanine [cytosol] + Na+ [cytosol] + trans-4-hydroxy-L-proline [extracellular]
   Genes: slc1a4
   Evidence: PMID 14502423, 17475673